CTP biosynthesis via de novo pathway in Methanosarcina flavescens

Class: Pyrimidine metabolism. Proteins placed by automatic annotation (unreviewed entries).

Sub-pathway: UDP from UMP (UMPK route)
Step 1 of 1: UMP kinase (EC 2.7.4.22). Genes: pyrH (AOB57_005130, A0A660HQT0)
  UMP + ATP = UDP + ADP [RHEA:24400]

Sub-pathway: CTP from UDP
Step 2 of 2: CTP synthase (glutamine hydrolyzing) (EC 6.3.4.2). Genes: pyrG (AOB57_001805, A0A660HPB9)
  UTP + L-glutamine + ATP + H2O = CTP + L-glutamate + ADP + phosphate + 2 H(+) [RHEA:26426]
  L-glutamine + H2O = L-glutamate + NH4(+) [RHEA:15889]
  UTP + NH4(+) + ATP = CTP + ADP + phosphate + 2 H(+) [RHEA:16597]
